One subsystem of 16bestgem Scytosiphon promiscuus MALE, a genome-scale metabolic model of Scytosiphon promiscuus: 4 reactions and 45 genes.

reaction | equation | compartment | EC | gene rule | PMID
nucleoside-triphosphate diphosphatase | dUTP + H2O => H+ + dUMP + diphosphate | cytosol | - | (S_promiscuus_M_contig16_3429_1) or (S_promiscuus_M_contig1_273_1) or (S_promiscuus_M_contig28_8268_1) or (S_promiscuus_M_contig33_10390_1) or (S_promiscuus_M_contig7_17339_1) or (S_promiscuus_M_contig4_12070_1) or (S_promiscuus_M_contig4_12069_1) or (S_promiscuus_M_contig26_7537_1) or (S_promiscuus_M_contig11_1617_1) or (S_promiscuus_M_contig21_5980_1) or (S_promiscuus_M_contig3_9125_1) or (S_promiscuus_M_contig20_5736_1) or (S_promiscuus_M_contig27_8045_1) or (S_promiscuus_M_contig24_7201_1) or (S_promiscuus_M_contig38_11525_1) or (S_promiscuus_M_contig33_10447_1) or (S_promiscuus_M_contig44_13469_1) or (S_promiscuus_M_contig6_16249_1) or (S_promiscuus_M_contig38_11566_1 and S_promiscuus_M_contig38_11568_1) | -
5,10-Methylenetetrahydrofolate:dUMP C-methyltransferase | a 5,10-methylenetetrahydrofolate + dUMP => dTMP + a 7,8-dihydrofolate | cytosol | - | (S_promiscuus_M_contig5_14627_1) or (S_promiscuus_M_contig31_10100_1) or (S_promiscuus_M_contig42_13105_1) or (S_promiscuus_M_contig37_11423_1) or (S_promiscuus_M_contig13_2392_1) or (S_promiscuus_M_contig15_3308_1) | -
ATP:dTMP phosphotransferase | ATP + dTMP => ADP + dTDP | cytosol | - | (S_promiscuus_M_contig36_11224_1) or (S_promiscuus_M_contig45_13627_1) | -
ATP:nucleoside-diphosphate phosphatransferase | ATP + dTDP => dTTP + ADP | cytosol | - | (S_promiscuus_M_contig6_16542_1) or (S_promiscuus_M_contig10_1031_1) or (S_promiscuus_M_contig39_11942_1) or (S_promiscuus_M_contig10_1097_1) or (S_promiscuus_M_contig14_2863_1 and S_promiscuus_M_contig35_10902_1) or (S_promiscuus_M_contig9_19033_1) or (S_promiscuus_M_contig3_9276_1 and S_promiscuus_M_contig51_15245_1) or (S_promiscuus_M_contig31_10046_1) or (S_promiscuus_M_contig19_4406_1) or (S_promiscuus_M_contig39_11782_1) or (S_promiscuus_M_contig35_10902_1) or (S_promiscuus_M_contig51_15245_1) or (S_promiscuus_M_contig3_9276_1) or (S_promiscuus_M_contig14_2863_1) or (S_promiscuus_M_contig23_6881_1) or (S_promiscuus_M_contig10_897_1) or (S_promiscuus_M_contig19_4406_1 and S_promiscuus_M_contig74_17710_1 and S_promiscuus_M_contig10_897_1 and S_promiscuus_M_contig6_16542_1) or (S_promiscuus_M_contig39_11782_1 and S_promiscuus_M_contig10_1097_1) or (S_promiscuus_M_contig4_12200_1) or (S_promiscuus_M_contig24_7052_1) or (S_promiscuus_M_contig74_17710_1) or (S_promiscuus_M_contig19_4406_1 and S_promiscuus_M_contig10_897_1) | -

Subsystem: pyrimidine deoxyribonucleotides de novo biosynthesis II